Organism: Ornithinibacillus halophilus. Proteins placed by automatic annotation (unreviewed entries).

Member: tRNA-guanosine(34) preQ1 transglycosylase (EC 2.4.2.29). Genes: tgt (SAMN05216225_100246, A0A1M5DGK7)
  7-aminomethyl-7-carbaguanine + guanosine(34) in tRNA = 7-aminomethyl-7-carbaguanosine(34) in tRNA + guanine [RHEA:24104]
Member: S-adenosylmethionine:tRNA ribosyltransferase-isomerase (EC 2.4.99.17). Genes: queA (SAMN05216225_100245, A0A1M5DG40)
  7-aminomethyl-7-carbaguanosine(34) in tRNA + S-adenosyl-L-methionine = epoxyqueuosine(34) in tRNA + adenine + L-methionine + 2 H(+) [RHEA:32155]
Member: epoxyqueuosine reductase (EC 1.17.99.6). Genes: queG (SAMN05216225_10203, A0A1M5HWC6)
  epoxyqueuosine(34) in tRNA + AH2 = queuosine(34) in tRNA + A + H2O [RHEA:32159]

Pathway: tRNA-queuosine biosynthesis (trna modification) in Ornithinibacillus halophilus.
